Guanine degradation in Aureimonas ureilytica

Class: Purine metabolism. Proteins placed by automatic annotation (unreviewed entries).

Sub-pathway: xanthine from guanine
Step 1 of 1: guanine deaminase (EC 3.5.4.3). Genes: NS365_03625 (A0A175RVW8)
  guanine + H2O + H(+) = xanthine + NH4(+) [RHEA:14665]
